L-arginine biosynthesis in Hassallia byssoidea VB512170

Class: Amino-acid biosynthesis. Proteins placed by automatic annotation (unreviewed entries).

Sub-pathway: N(2)-acetyl-L-ornithine from L-glutamate
Step 1 of 4: amino-acid N-acetyltransferase (EC 2.3.1.1); glutamate N-acetyltransferase (EC 2.3.1.35). Genes: argJ (PI95_019360, A0A846HC70)
  L-glutamate + acetyl-CoA = N-acetyl-L-glutamate + CoA + H(+) [RHEA:24292]
  N(2)-acetyl-L-ornithine + L-glutamate = N-acetyl-L-glutamate + L-ornithine [RHEA:15349]
Step 2 of 4: acetylglutamate kinase (EC 2.7.2.8). Genes: argB (PI95_026485, A0A846HH57)
  N-acetyl-L-glutamate + ATP = N-acetyl-L-glutamyl 5-phosphate + ADP [RHEA:14629]
Step 3 of 4: N-acetyl-gamma-glutamyl-phosphate reductase (EC 1.2.1.38). Genes: argC (PI95_021825, A0A846HDI8)
  N-acetyl-L-glutamate 5-semialdehyde + phosphate + NADP(+) = N-acetyl-L-glutamyl 5-phosphate + NADPH + H(+) [RHEA:21588]
Step 4 of 4: acetylornithine transaminase (EC 2.6.1.11). Genes: argD (PI95_021210, A0A846HD67)
  N(2)-acetyl-L-ornithine + 2-oxoglutarate = N-acetyl-L-glutamate 5-semialdehyde + L-glutamate [RHEA:18049]

Sub-pathway: carbamoyl phosphate from bicarbonate
Step 1 of 1: carbamoyl-phosphate synthase (glutamine-hydrolyzing) (EC 6.3.5.5). Genes: carA (PI95_002355, A0A846H4D0)
  hydrogencarbonate + L-glutamine + 2 ATP + H2O = carbamoyl phosphate + L-glutamate + 2 ADP + phosphate + 2 H(+) [RHEA:18633]
  L-glutamine + H2O = L-glutamate + NH4(+) [RHEA:15889]
Step 1 of 1: carbamoyl-phosphate synthase (glutamine-hydrolyzing) (EC 6.3.5.5); carbamoyl-phosphate synthase (ammonia) (EC 6.3.4.16). Genes: carB (PI95_027965, A0A846HI34)
  hydrogencarbonate + L-glutamine + 2 ATP + H2O = carbamoyl phosphate + L-glutamate + 2 ADP + phosphate + 2 H(+) [RHEA:18633]
  hydrogencarbonate + NH4(+) + 2 ATP = carbamoyl phosphate + 2 ADP + phosphate + 2 H(+) [RHEA:18029]

Sub-pathway: L-arginine from L-ornithine and carbamoyl phosphate
Step 2 of 3: argininosuccinate synthase (EC 6.3.4.5). Genes: argG (PI95_025205, A0A846HF79)
  L-citrulline + L-aspartate + ATP = 2-(N(omega)-L-arginino)succinate + AMP + diphosphate + H(+) [RHEA:10932]
Step 3 of 3: argininosuccinate lyase (EC 4.3.2.1). Genes: argH (PI95_025890, A0A846HF01)
  2-(N(omega)-L-arginino)succinate = fumarate + L-arginine [RHEA:24020]
